Glycine biosynthesis in Phreatobacter cathodiphilus

Class: Amino-acid biosynthesis. Proteins placed by automatic annotation (unreviewed entries).

Sub-pathway: glycine from L-serine
Step 1 of 1: glycine hydroxymethyltransferase (EC 2.1.2.1). Genes: glyA (C6569_04145, A0A2S0N8Q9)
  (6R)-5,10-methylene-5,6,7,8-tetrahydrofolate + glycine + H2O = (6S)-5,6,7,8-tetrahydrofolate + L-serine [RHEA:15481]
